MapMan bin: Enzyme classification > EC_3 hydrolases > EC_3.1 hydrolase acting on ester bond
Species: Phyllostachys edulis
Database: MapMan bin assignment (PLAZA 5.0)
Identifier: 50.3.1
Parent bin: Enzyme classification > EC_3 hydrolases

Genes assigned to this bin (31):
- PH02Gene31268
- PH02Gene20219
- PH02Gene29894
- PH02Gene02895
- PH02Gene35999
- PH02Gene41021
- PH02Gene05627
- PH02Gene30485
- PH02Gene20220
- PH02Gene28493
- PH02Gene31700
- PH02Gene29807
- PH02Gene35923
- PH02Gene00460
- PH02Gene12961
- PH02Gene36602
- PH02Gene21585
- PH02Gene32455
- PH02Gene18987
- PH02Gene33065
- PH02Gene18658
- PH02Gene00459
- PH02Gene33651
- PH02Gene30484
- PH02Gene19378
- PH02Gene08011
- PH02Gene33355
- PH02Gene16919
- PH02Gene18659
- PH02Gene17813
- PH02Gene24022
